Pathway: Virion - Herpesvirus - Phascolarctos cinereus (koala)
KEGG pathway pcw03266
Organism: Phascolarctos cinereus (koala) (Eukaryotes > Animals > Mammals > other Metatheria)
Projected from a reference pathway through KEGG orthologs, so not all of it need apply to this organism.
Class: Genetic Information Processing > Information processing in viruses

Genes
IDE (110192735): insulysin [K01408; EC 3.4.24.56]
110197758: tumor necrosis factor receptor superfamily member 14-like [K05152]
110200380: tumor necrosis factor receptor superfamily member 14-like isoform X1 [K05152]
110200414: tumor necrosis factor receptor superfamily member 14-like isoform X1 [K05152]
NECTIN1 (110207230): nectin-1 [K06081]
ITGA5 (110194038): integrin alpha-5 [K06484]
ITGB3 (110215904): integrin beta-3 [K06493]
110219715: nectin-2-like [K06531]
NECTIN2 (110219892): nectin-2 isoform X1 [K06531]
IGF2R (110208612): cation-independent mannose-6-phosphate receptor [K06564]
110220061: paired immunoglobulin-like type 2 receptor [K15411]
